Organism: Shimazuella alba. Proteins placed by automatic annotation (unreviewed entries).

Member: ribonucleoside-diphosphate reductase (EC 1.17.4.1). Genes: GSM42_01900 (A0A6I4VQH0), GSM42_01905 (A0A6I4VRM0)
  a 2'-deoxyribonucleoside 5'-diphosphate + [thioredoxin]-disulfide + H2O = a ribonucleoside 5'-diphosphate + [thioredoxin]-dithiol [RHEA:23252]

Pathway: DNA replication (genetic information processing) in Shimazuella alba.
